GMP biosynthesis in Amphritea opalescens

Class: Purine metabolism. Proteins placed by automatic annotation (unreviewed entries).

Sub-pathway: GMP from XMP (L-Gln route)
Step 1 of 1: GMP synthase (glutamine-hydrolyzing) (EC 6.3.5.2). Genes: guaA (EH243_13650, A0A430KP17)
  XMP + L-glutamine + ATP + H2O = GMP + L-glutamate + AMP + diphosphate + 2 H(+) [RHEA:11680]
